ADP-L-glycero-beta-D-manno-heptose biosynthesis in Thiorhodococcus minor

Class: Nucleotide-sugar biosynthesis. Proteins placed by automatic annotation (unreviewed entries).

Sub-pathway: ADP-L-glycero-beta-D-manno-heptose from D-glycero-beta-D-manno-heptose 7-phosphate
Step 3 of 4: D-glycero-beta-D-manno-heptose 1-phosphate adenylyltransferase (EC 2.7.7.70); D-glycero-beta-D-manno-heptose-7-phosphate kinase (EC 2.7.1.167). Genes: hldE (G3446_01760, A0A6M0JTT5)
  D-glycero-beta-D-manno-heptose 1-phosphate + ATP + H(+) = ADP-D-glycero-beta-D-manno-heptose + diphosphate [RHEA:27465]
  D-glycero-beta-D-manno-heptose 7-phosphate + ATP = D-glycero-beta-D-manno-heptose 1,7-bisphosphate + ADP + H(+) [RHEA:27473]
